Pathway: RNA polymerase - Xanthomonas graminis
KEGG pathway xgm03020
Organism: Xanthomonas graminis (Prokaryotes > Bacteria > other Gammaproteobacteria > Xanthomonas)
Projected from a reference pathway through KEGG orthologs, so not all of it need apply to this organism.
Only part of this genome's gene assignments is listed here.
Class: Genetic Information Processing > Transcription

Genes
rpoA (KFS84_05075): DNA-directed RNA polymerase subunit alpha [K03040; EC 2.7.7.6]
rpoB (KFS84_04920): DNA-directed RNA polymerase subunit beta [K03043; EC 2.7.7.6]
rpoC (KFS84_04925): DNA-directed RNA polymerase subunit beta' [K03046; EC 2.7.7.6]
rpoZ (KFS84_16055): DNA-directed RNA polymerase subunit omega [K03060; EC 2.7.7.6]
